Pathway: Nitrotoluene degradation - Berryella intestinalis
KEGG pathway cbac00633
Organism: Berryella intestinalis (Prokaryotes > Bacteria > Actinomycetota > Berryella)
The steps and any description are KEGG's general ones. This genome's genes are matched to them by orthology.
Only part of this genome's gene assignments is listed here.
Class: Metabolism > Xenobiotics biodegradation and metabolism

Reactions:
- 2,4-Diamino-6-hydroxylaminotoluene <=> 2,4,6-Triaminotoluene (R08035, EC 1.8.1.22). Catalysed by dissimilatory sulfite reductase alpha subunit: JI75_04660; dissimilatory sulfite reductase beta subunit: JI75_04655.
